Phenylalanine, tyrosine and tryptophan biosynthesis in unclassified Coriobacteriia (metagenomic species pangenome msp_0518)
Subsystem of Gut microbiome atlas model msp_0518, a genome-scale metabolic model of unclassified Coriobacteriia (metagenomic species pangenome msp_0518). It holds 14 reactions.
The model file names no subsystems; reactions are grouped by the subsystem or pathway that their identifiers have in BiGG, VMH, KEGG or MetaCyc, so a group may be only a fragment of its pathway.

1. L-Serine hydro-lyase (adding indoleglycerol-phosphate), EC 4.2.1.20
   L-Serine + indol -> H2O + L-Tryptophan  (cytosol)

2. L-Arogenate hydro-lyase (decarboxylating), EC 4.2.1.51, 4.2.1.91
   H+ + Pretyrosine -> H2O + CO2 + L-Phenylalanine  (cytosol)

3. L-Aspartate:2-oxoglutarate aminotransferase, EC 2.6.1.57, 2.6.1.78
   Oxaloacetate + Pretyrosine <-> L-Aspartate + Prephenate  (cytosol)

4. Prephenate hydro-lyase (decarboxylating), EC 4.2.1.51, 4.2.1.91
   H+ + Prephenate -> H2O + CO2 + Phenylpyruvate  (cytosol)

5. Prephenate:NAD+ oxidoreductase(decarboxylating), EC 1.3.1.12, 1.3.1.43, 1.3.1.52
   NAD + Prephenate -> NADH + CO2 + p-hydroxyphenylpyruvate  (cytosol)

6. Phosphoenolpyruvate:D-erythrose-4-phosphate, EC 2.5.1.54, 4.1.2.15
   H2O + Phosphoenolpyruvate + D-Erythrose4-phosphate -> Phosphate + H+ + DAHP  (cytosol)

7. 2-Dehydro-3-deoxy-D-arabino-heptonate 7-phosphate phosphate-lyase, EC 4.2.3.4, 4.6.1.3
   DAHP -> Phosphate + H+ + 5-Dehydroquinate  (cytosol)

8. 3-Dehydroquinate hydro-lyase, EC 4.2.1.10
   5-Dehydroquinate -> H2O + 3-Dehydroshikimate  (cytosol)

9. Shikimate:NADP+ 5-oxidoreductase, EC 1.1.1.25, 1.1.1.282
   NADP + Shikimate <-> NADPH + H+ + 3-Dehydroshikimate  (cytosol)

10. (1S,2R)-1-C-(indol-3-yl)glycerol 3-phosphate, EC 4.1.2.8, 4.2.1.20
   Glyceraldehyde3-phosphate + indol -> Indoleglycerol phosphate  (cytosol)

11. ATP:shikimate 3-phosphotransferase, EC 2.7.1.71
   ATP + Shikimate -> ADP + 3-phosphoshikimate  (cytosol)

12. Phosphoenolpyruvate:3-phosphoshikimate, EC 2.5.1.19
   Phosphoenolpyruvate + 3-phosphoshikimate <-> Phosphate + H+ + 5-O--1-Carboxyvinyl-3-phosphoshikimate  (cytosol)

13. 5-O-(1-Carboxyvinyl)-3-phosphoshikimate phosphate-lyase, EC 4.2.3.5
   5-O--1-Carboxyvinyl-3-phosphoshikimate -> Phosphate + H+ + Chorismate  (cytosol)

14. Chorismate pyruvatemutase, EC 5.4.99.5
   Chorismate -> Prephenate  (cytosol)